Folate biosynthesis in Intestinimonas butyriciproducens AF211

Genome GCF_001454945.1 (Clostridia); 3 of 9 orthologous groups present.

- NIF3, GTP cyclohydrolase II (COG0327; EC 3.5.4.16): IB211_RS07805 (WP_058117721.1, 266 aa)
- PhoA, Alkaline phosphatase (COG1785; EC 3.1.3.1): IB211_RS10410 (WP_058118044.1, 508 aa)
- FolA, Dihydrofolate reductase (COG0262; EC 1.5.1.3): IB211_RS02600 (WP_033116186.1, 158 aa), IB211_RS03445 (WP_033117440.1, 176 aa)
Not found in this genome: FolE (COG0302), FolE2 (COG1469), FolB (COG1539), FolK (COG0801), FolP (COG0294), FolC (COG0285)
